Organism: Beta vulgaris subsp. vulgaris
Source: MapMan bin assignment (MapMan store resource 534)

Genes assigned to this bin (1):
- bv9_202540_dedp

MapMan bin: Solute transport > porins > outer membrane porin (OEP23)
Identifier: 24.4.3
Parent bin: Solute transport > porins
